A KEGG organism pathway
Organism: Streptococcus ferus (Prokaryotes > Bacteria > Bacilli > Streptococcus)
Projected from a reference pathway through KEGG orthologs, so not all of it need apply to this organism.

Reactions
* D-Glucose 1-phosphate => dTDP-glucose. dTTP + D-Glucose 1-phosphate <=> Diphosphate + dTDP-glucose (R02328, EC 2.7.7.24). Catalysed by glucose-1-phosphate thymidylyltransferase: rmlA (NCTC12278_00716).
* dTDP-glucose => dTDP-4-oxo-6-deoxy-D-glucose. dTDP-glucose <=> dTDP-4-oxo-6-deoxy-D-glucose + H2O (R06513, EC 4.2.1.46). Catalysed by dTDP-glucose 4,6-dehydratase: rmlB (NCTC12278_00719).

Compounds on the reference map, across all species
D-Glucose 1-phosphate; dTDP-glucose; dTDP-4-amino-4,6-dideoxy-D-glucose; Acarbose; dTDP-4-oxo-6-deoxy-D-glucose; Validamycin A; 2-epi-5-epi-Valiolone; 2-epi-5-epi-Valiolone 7-phosphate; 5-epi-Valiolone 7-phosphate; 5-epi-Valiolone; 2-Keto-5-epi-valiolone; Valienone; Valienone 7-phosphate; Salbostatin; Cetoniacytone A; Validoxylamine A; alpha-D-Sedoheptulopyranose 7-phosphate; Acarbose 7IV-phosphate; 5-epi-Valiolol 7-phosphate; 1-epi-Valienol 7-phosphate; 1,7-Diphospho-1-epi-valienol; NDP-1-epi-valienol 7-phosphate; dTDP-acarviose-7-phosphate; 1-epi-Valienol 1-phosphate; NDP-1-epi-valienol; Salbostatin 6'-phosphate; Validamine 7-phosphate; Validone 7-phosphate; Validoxylamine A 7'-phosphate; 2-Amino-5-epi-valiolone; 2-Aminovalienone; Cetoniacytone B; Validamycin B; Valienol 1-phosphate; GDP-valienol; Valienol 7-phosphate

The pathway described above: Acarbose and validamycin biosynthesis - Streptococcus ferus
KEGG pathway sfer00525
Class: Metabolism > Biosynthesis of other secondary metabolites

Related pathways
* Pentose phosphate pathway; Amino sugar and nucleotide sugar metabolism
